UDP-N-acetyl-alpha-D-glucosamine biosynthesis in Actinomadura soli

Class: Nucleotide-sugar biosynthesis. Proteins placed by automatic annotation (unreviewed entries).

Sub-pathway: UDP-N-acetyl-alpha-D-glucosamine from N-acetyl-alpha-D-glucosamine 1-phosphate
Step 1 of 1: UDP-N-acetylglucosamine diphosphorylase (EC 2.7.7.23); glucosamine-1-phosphate N-acetyltransferase (EC 2.3.1.157). Genes: glmU (ETD83_18945, A0A5C4JB84)
  N-acetyl-alpha-D-glucosamine 1-phosphate + UTP + H(+) = UDP-N-acetyl-alpha-D-glucosamine + diphosphate [RHEA:13509]
  alpha-D-glucosamine 1-phosphate + acetyl-CoA = N-acetyl-alpha-D-glucosamine 1-phosphate + CoA + H(+) [RHEA:13725]
